One subsystem of Path2Models BMID000000140346, a genome-scale metabolic model of Blochmannia floridanus: 15 reactions and 18 genes.
The model assigns no subsystems; reactions are grouped by the KEGG pathway of their KEGG reaction, so a group may be only a fragment of its pathway. Arrows are two-way because the pipeline did not curate directions.

1. ATP:L-aspartate 4-phosphotransferase, EC 2.7.2.4
   ATP + L-aspartate(1-) <=> 4-phosphonato-L-aspartic acid(2-) + ADP  (intracellular)
   Genes: Bfl111 or MetaCyc_GHF7_111_MONOMER

2. L-Aspartate-4-semialdehyde:NADP+ oxidoreductase (phosphorylating), EC 1.2.1.11
   H(+) + 4-phosphonato-L-aspartic acid(2-) + NADPH <=> L-aspartate 4-semialdehyde + NADP(+) + phosphate  (intracellular)
   Genes: Bfl574 or MetaCyc_GHF7_574_MONOMER

3. L-Homoserine:NAD+ oxidoreductase, EC 1.1.1.3
   H(+) + NADH(2-) + L-aspartate 4-semialdehyde <=> L-homoserine zwitterion + NAD(+)  (intracellular)
   Genes: Bfl111

4. L-homoserine:NADP+ oxidoreductase, EC 1.1.1.3
   H(+) + L-aspartate 4-semialdehyde + NADPH <=> L-homoserine zwitterion + NADP(+)  (intracellular)
   Genes: Bfl111

5. 2,3,4,5-Tetrahydrodipicolinate:NADP+ oxidoreductase, EC 1.3.1.26
   H(+) + NADPH + (S)-2,3-dihydrodipicolinate <=> (S)-2,3,4,5-tetrahydrodipicolinate(2-) + NADP(+)  (intracellular)
   Genes: Bfl121

6. 2,3,4,5-Tetrahydrodipicolinate:NAD+ oxidoreductase, EC 1.3.1.26
   H(+) + NADH(2-) + (S)-2,3-dihydrodipicolinate <=> (S)-2,3,4,5-tetrahydrodipicolinate(2-) + NAD(+)  (intracellular)
   Genes: Bfl121

7. Succinyl-CoA:2,3,4,5-tetrahydropyridine-2,6-dicarboxylate N-succinyltransferase, EC 2.3.1.117
   H2O + (S)-2,3,4,5-tetrahydrodipicolinate(2-) + succinyl-CoA(5-) <=> CoA + L-2-succinylamino-6-oxoheptanedioate(3-)  (intracellular)
   Genes: Bfl269

8. N-Succinyl-L-2,6-diaminoheptanedioate:2-oxoglutarate amino-transferase, EC 2.6.1.17
   L-2-succinylamino-6-oxoheptanedioate(3-) + L-glutamate <=> N-(3-carboxylatopropionyl)-LL-2,6-diaminopimelate(2-) + 2-oxoglutarate  (intracellular)

9. N-Succinyl-LL-2,6-diaminoheptanedioate amidohydrolase, EC 3.5.1.18
   succinate(2-) + (2S,6S)-2,6-diaminopimelic acid dizwitterion <=> N-(3-carboxylatopropionyl)-LL-2,6-diaminopimelate(2-) + H2O  (intracellular)
   Genes: Bfl517 or MetaCyc_GHF7_517_MONOMER

10. R04336, EC 3.5.99.-
   H(+) + H2O + (S)-2,3,4,5-tetrahydrodipicolinate(2-) <=> (S)-2-amino-6-oxopimelate  (intracellular)

11. L-aspartate-4-semialdehyde hydro-lyase [adding pyruvate and cyclizing; (2S,4S)-4-hydroxy-2,3,4,5-tetrahydrodipicolinate-forming], EC 4.3.3.-, 4.3.3.7
   pyruvate + L-aspartate 4-semialdehyde <=> H(+) + H2O + (4S)-4-hydroxy-2,3,4,5-tetrahydro-(2S)-dipicolinate  (intracellular)
   Genes: Bfl518 or MetaCyc_GHF7_518_MONOMER

12. UDP-N-acetylmuramoyl-L-alanyl-D-glutamyl-meso-2,6-diaminoheptanedioate:D-alanyl-D-alanine ligase(ADP-forming), EC 6.3.2.10, 6.3.2.15
   H(+) + UDP-N-acetylmuramoyl-L-alanyl-D-glutamyl-6-carboxy-L-lysyl-D-alanyl-D-alanine + ADP + phosphate <=> UDP-N-acetylmuramoyl-L-alanyl-D-gamma-glutamyl-meso-2,6-diaminoheptanedioate(4-) + ATP + D-alanyl-D-alanine  (intracellular)
   Genes: Bfl138 or MetaCyc_GHF7_138_MONOMER

13. UDP-N-acetylmuramoyl-L-alanyl-D-glutamate:(L)-meso-2,6-diaminoheptanedioate gamma-ligase (ADP-forming), EC 6.3.2.13
   H(+) + UDP-N-acetylmuramoyl-L-alanyl-D-gamma-glutamyl-meso-2,6-diaminoheptanedioate(4-) + ADP + phosphate <=> ATP + meso-2,6-diaminopimelic acid dizwitterion + UDP-N-acetylmuramoyl-L-alanyl-D-glutamate(4-)  (intracellular)
   Genes: Bfl137 or MetaCyc_GHF7_137_MONOMER

14. LL-2,6-Diaminoheptanedioate 2-epimerase, EC 5.1.1.7
   (2S,6S)-2,6-diaminopimelic acid dizwitterion <=> meso-2,6-diaminopimelic acid dizwitterion  (intracellular)
   Genes: Bfl579 or MetaCyc_GHF7_579_MONOMER

15. meso-2,6-diaminoheptanedioate carboxy-lyase (L-lysine-forming), EC 4.1.1.20
   H(+) + meso-2,6-diaminopimelic acid dizwitterion <=> CO(2) + L-lysinium(1+)  (intracellular)
   Genes: Bfl263 or MetaCyc_GHF7_263_MONOMER

Genes: Bfl111, MetaCyc_GHF7_111_MONOMER, Bfl574, MetaCyc_GHF7_574_MONOMER, Bfl138, MetaCyc_GHF7_138_MONOMER, Bfl518, MetaCyc_GHF7_518_MONOMER, Bfl121, Bfl269, Bfl517, MetaCyc_GHF7_517_MONOMER, Bfl579, MetaCyc_GHF7_579_MONOMER, Bfl263, MetaCyc_GHF7_263_MONOMER, Bfl137, MetaCyc_GHF7_137_MONOMER

Subsystem: Lysine biosynthesis